Osmoregulated periplasmic glucan (OPG) biosynthesis in Paracoccus alkenifer

Class: Glycan metabolism. Proteins placed by automatic annotation (unreviewed entries).

Other members. Genes: SAMN04488075_1953 (A0A1H6M5Q0)
